Pathway: Selenocompound metabolism - Tatumella citrea
KEGG pathway tci00450
Organism: Tatumella citrea (Prokaryotes > Bacteria > Enterobacteria > Tatumella)
The steps and any description are KEGG's general ones. This genome's genes are matched to them by orthology.
Class: Metabolism > Metabolism of other amino acids

Reactions:
L-Selenocysteine => L-Alanine + Hydrogen selenide. L-Selenocysteine + Reduced acceptor <=> Hydrogen selenide + L-Alanine + Acceptor (R03599, EC 4.4.1.16). Catalysed by cysteine desulfurase / selenocysteine lyase: A7K98_12355.
Selenate => Adenylyl selenate. ATP + Selenate <=> Diphosphate + Adenylyl selenate (R04929, EC 2.7.7.4). Catalysed by sulfate adenylyltransferase subunit 1: A7K98_04800; sulfate adenylyltransferase subunit 2: A7K98_04795.
L-Selenocysteine => L-Selenocystathionine. O-Phosphorylhomoserine + L-Selenocysteine <=> L-Selenocystathionine + Orthophosphate (R04944, EC 2.5.1.48). Catalysed by cystathionine gamma-synthase: A7K98_19825.
L-Selenocystathionine => Selenohomocysteine. L-Selenocystathionine + H2O <=> Selenohomocysteine + Ammonia + Pyruvate (R04941, EC 4.4.1.13). Catalysed by cysteine-S-conjugate beta-lyase: A7K98_03370.
Selenohomocysteine => L-Selenomethionine. Selenohomocysteine + 5-Methyltetrahydropteroyltri-L-glutamate <=> L-Selenomethionine + Tetrahydropteroyltri-L-glutamate (R09365, EC 2.1.1.14). Catalysed by 5-methyltetrahydropteroyltriglutamate--homocysteine methyltransferase: A7K98_14745, A7K98_18585.
L-Selenomethionine => Methaneselenol. L-Selenomethionine + H2O <=> Methaneselenol + Ammonia + 2-Oxobutanoate (R04770, EC 4.4.1.11). Catalysed by methionine-gamma-lyase: A7K98_04990.
L-Selenomethionine => Selenomethionyl-tRNA(Met). ATP + L-Selenomethionine + tRNA(Met) <=> AMP + Diphosphate + Selenomethionyl-tRNA(Met) (R04773, EC 6.1.1.10). Catalysed by methionyl-tRNA synthetase: metG (A7K98_13320).
L-Selenocysteine => L-Selenocystathionine. O-Succinyl-L-homoserine + L-Selenocysteine <=> L-Selenocystathionine + Succinate (R04946, EC 2.5.1.48). Catalysed by cystathionine gamma-synthase: A7K98_19825.
Selenite => Hydrogen selenide. Hydrogen selenide + 3 NADP+ + 3 H2O <=> Selenite + 3 NADPH + 5 H+ (R03596, EC 1.8.1.9). Catalysed by thioredoxin reductase (NADPH): A7K98_06740.
Methylselenic acid => Methaneselenol. 2 NADPH + 2 H+ + Methylselenic acid <=> 2 NADP+ + 2 H2O + Methaneselenol (R09372, EC 1.8.1.9). Catalysed by thioredoxin reductase (NADPH): A7K98_06740.
